AGORA2 Clostridium chauvoei JF4335: Cholesterol metabolism
Organism: Clostridium chauvoei JF4335
3 reactions and 3 genes.

reaction | equation | compartment | EC | gene rule | PMID
DMATT: Dimethylallyltranstransferase | Dimethylallyl diphosphate + Isopentenyl diphosphate -> Geranyl diphosphate + Diphosphate | cytosol | 2.5.1.1 | unknown genes and CCH01_RS07235 | -
GRTT: Geranyltranstransferase | Geranyl diphosphate + Isopentenyl diphosphate -> Farnesyl diphosphate + Diphosphate | cytosol | 2.5.1.10 | unknown genes and CCH01_RS07235 | -
FT: Farnesyltranstransferase (Trans, Trans, Cis-Geranylgeranyl Diphosphate-Generating) | Farnesyl diphosphate + Isopentenyl diphosphate -> Diphosphate + trans,trans,cis-Geranylgeranyl diphosphate | cytosol | 2.5.1.- | CCH01_RS03670 or CCH01_RS06025 | -